Organism: Rohdeia mirabilis. Proteins placed by automatic annotation (unreviewed entries).

Sub-pathway: D-glycero-alpha-D-manno-heptose 7-phosphate and D-glycero-beta-D-manno-heptose 7-phosphate from sedoheptulose 7-phosphate
Step 1 of 1: D-sedoheptulose-7-phosphate isomerase (EC 5.3.1.28). Genes: gmhA (Pla163_36910, A0A518D4Z2)
  2 D-sedoheptulose 7-phosphate = D-glycero-alpha-D-manno-heptose 7-phosphate + D-glycero-beta-D-manno-heptose 7-phosphate [RHEA:27489]

Pathway: D-glycero-D-manno-heptose 7-phosphate biosynthesis (carbohydrate biosynthesis) in Rohdeia mirabilis.
